One subsystem of AGORA2 Pirellula staleyi DSM 6068, a genome-scale metabolic model of Pirellula staleyi DSM 6068, version 2.01: 19 reactions and 17 genes.
Reactions are grouped by the subsystem they have in other AGORA2 strains.

1. 1-Pyrroline-4-hydroxy-2-carboxylate aminohydrolase (decyclizing), EC 3.5.4.22
   1-Pyrroline-4-hydroxy-2-carboxylate + H2O + H+ <=> 2,5-Dioxopentanoate + Ammonium  (cytoplasm)
   Genes: PSTA_RS25460

2. trans-4-Hydroxy-L-proline 2-epimerase, EC 5.1.1.8
   trans-4-hydroxy-L-proline <=> cis-4-Hydroxy-D-proline  (cytoplasm)
   Genes: PSTA_RS25455

3. 5-deoxyadenosine nuclosidase
   5-Deoxyadenosine + H2O => 5-deoxyribose + Adenine  (cytoplasm)

4. acetylornithine transaminase, EC 2.6.1.11
   N(2)-acetyl-L-ornithine + 2-Oxoglutarate <=> 2-acetamido-5-oxopentanoate + L-glutamate  (cytoplasm)
   Genes: PSTA_RS13180

5. glutamate 5-kinase, EC 2.7.2.11
   ATP + L-glutamate => ADP + L-Glutamate 5-phosphate  (cytoplasm)
   Genes: PSTA_RS02545

6. Glutamate-5-semialdehyde dehydrogenase, reversible, EC 1.2.1.41
   L-Glutamate 5-phosphate + H+ + NADPH <=> L-Glutamate 5-semialdehyde + NADP+ + phosphate  (cytoplasm)
   Genes: PSTA_RS18590

7. ornithine transacetylase, EC 2.3.1.35
   N(2)-acetyl-L-ornithine + L-glutamate <=> N-acetyl-L-glutamate(2-) + Ornithine  (cytoplasm)
   Genes: PSTA_RS15580

8. acetylglutamate kinase, EC 2.7.2.8
   N-acetyl-L-glutamate(2-) + ATP => N-acetyl-L-gamma-glutamyl phosphate(3-) + ADP  (cytoplasm)
   Genes: PSTA_RS13175

9. arginine decarboxylase, EC 4.1.1.19
   L-arginine + H+ => agmatinium(2+) + CO2  (cytoplasm)
   Genes: PSTA_RS09090

10. Agmantine deiminase, EC 3.5.3.12
   agmatinium(2+) + H2O => N-Carbamoylputrescine + Ammonium  (cytoplasm)
   Genes: PSTA_RS12160

11. N-Carbamoylputrescine amidase, EC 3.5.1.53
   H2O + 2 H+ + N-Carbamoylputrescine => CO2 + Ammonium + Putrescine  (cytoplasm)

12. L-Erythro-4-Hydroxyglutamate:2-Oxoglutarate Aminotransferase, EC 2.6.1.1
   2-Oxoglutarate + erythro-4-hydroxy-L-glutamate(1-) => 4-hydroxy-2-oxoglutarate(2-) + L-glutamate  (cytoplasm)
   Genes: PSTA_RS20850 or PSTA_RS14865 or PSTA_RS22665

13. 2-dehydro-3-deoxy-phosphogluconate aldolase, EC 4.1.2.14
   4-hydroxy-2-oxoglutarate(2-) <=> glyoxylate + Pyruvate  (cytoplasm)
   Genes: PSTA_RS20520 and PSTA_RS20520

14. 5-Methylthioribose-1-Phosphate Isomerase, EC 5.3.1.23
   5-Methylthio-5-deoxy-D-ribose 1-phosphate <=> 5-Methylthio-5-deoxy-D-ribulose 1-phosphate  (cytoplasm)
   Genes: PSTA_RS09680

15. 5-Methylthio-5-Deoxy-D-Ribulose 1-Phosphate Dehydratase, EC 4.2.1.109
   5-Methylthio-5-deoxy-D-ribulose 1-phosphate => 2,3-diketo-5-methylthio-1-phosphopentane + H2O  (cytoplasm)
   Genes: PSTA_RS15460

16. L-ProlineNADP+ 5-oxidoreductase, EC 1.5.1.2
   NADP+ + L-proline <=> 1-Pyrroline-5-carboxylate + 2 H+ + NADPH  (cytoplasm)
   Genes: PSTA_RS15420

17. L-ProlineNAD+ 5-Oxidoreductase, EC 1.5.1.2, 1.5.99.8
   NAD+ + L-proline => 1-Pyrroline-5-carboxylate + 2 H+ + NADH  (cytoplasm)
   Genes: PSTA_RS15420

18. Proline Dehydrogenase, EC 1.5.-.-, 1.5.99.8
   FAD + L-proline => 1-Pyrroline-5-carboxylate + FADH2 + H+  (cytoplasm)
   Genes: PSTA_RS04290

19. Proline dehydrogenase (trans-4-Hydroxy-L-proline), EC 1.5.99.8
   trans-4-hydroxy-L-proline + FAD <=> L-1-Pyrroline-3-hydroxy-5-carboxylate + FADH2 + H+  (cytoplasm)
   Genes: PSTA_RS04290

Subsystem: Arginine and proline metabolism